MapMan bin: Protein homeostasis > ubiquitin-proteasome system > ubiquitin-fold protein conjugation > Cullin-based ubiquitylation complexes > CUL3-BTB E3 ubiquitin ligase complexes > BTB/POZ substrate adaptor activities
Species: Cenchrus purpureus
Database: MapMan bin assignment (PLAZA 5.0)
Identifier: 19.2.2.8.2.2
Parent bin: Protein homeostasis > ubiquitin-proteasome system > ubiquitin-fold protein conjugation > Cullin-based ubiquitylation complexes > CUL3-BTB E3 ubiquitin ligase complexes
Child terms with annotated genes: Protein homeostasis > ubiquitin-proteasome system > ubiquitin-fold protein conjugation > Cullin-based ubiquitylation complexes > CUL3-BTB E3 ubiquitin ligase complexes > BTB/POZ substrate adaptor activities > substate adaptor (NPH3) (2); Protein homeostasis > ubiquitin-proteasome system > ubiquitin-fold protein conjugation > Cullin-based ubiquitylation complexes > CUL3-BTB E3 ubiquitin ligase complexes > BTB/POZ substrate adaptor activities > substate adaptor (LRB) (3); Protein homeostasis > ubiquitin-proteasome system > ubiquitin-fold protein conjugation > Cullin-based ubiquitylation complexes > CUL3-BTB E3 ubiquitin ligase complexes > BTB/POZ substrate adaptor activities > substate adaptor (FBL) (3); Protein homeostasis > ubiquitin-proteasome system > ubiquitin-fold protein conjugation > Cullin-based ubiquitylation complexes > CUL3-BTB E3 ubiquitin ligase complexes > BTB/POZ substrate adaptor activities > substate adaptor (BT) (8); Protein homeostasis > ubiquitin-proteasome system > ubiquitin-fold protein conjugation > Cullin-based ubiquitylation complexes > CUL3-BTB E3 ubiquitin ligase complexes > BTB/POZ substrate adaptor activities > substate adaptor (BPH1) (2); Protein homeostasis > ubiquitin-proteasome system > ubiquitin-fold protein conjugation > Cullin-based ubiquitylation complexes > CUL3-BTB E3 ubiquitin ligase complexes > BTB/POZ substrate adaptor activities > substrate adaptor (BPM) (8); Protein homeostasis > ubiquitin-proteasome system > ubiquitin-fold protein conjugation > Cullin-based ubiquitylation complexes > CUL3-BTB E3 ubiquitin ligase complexes > BTB/POZ substrate adaptor activities > substrate adaptor (AHT) (14); Protein homeostasis > ubiquitin-proteasome system > ubiquitin-fold protein conjugation > Cullin-based ubiquitylation complexes > CUL3-BTB E3 ubiquitin ligase complexes > BTB/POZ substrate adaptor activities > substrate adaptor (NPY) (11)

Protein homeostasis > ubiquitin-proteasome system > ubiquitin-fold protein conjugation > Cullin-based ubiquitylation complexes > CUL3-BTB E3 ubiquitin ligase complexes > BTB/POZ substrate adaptor activities > substate adaptor (NPH3) (2):
- GWHGAORA059513
- GWHGAORA024097

Protein homeostasis > ubiquitin-proteasome system > ubiquitin-fold protein conjugation > Cullin-based ubiquitylation complexes > CUL3-BTB E3 ubiquitin ligase complexes > BTB/POZ substrate adaptor activities > substate adaptor (LRB) (3):
- GWHGAORA016112
- GWHGAORA016114
- GWHGAORA023650

Protein homeostasis > ubiquitin-proteasome system > ubiquitin-fold protein conjugation > Cullin-based ubiquitylation complexes > CUL3-BTB E3 ubiquitin ligase complexes > BTB/POZ substrate adaptor activities > substate adaptor (FBL) (3):
- GWHGAORA029940
- GWHGAORA030000
- GWHGAORA046382

Protein homeostasis > ubiquitin-proteasome system > ubiquitin-fold protein conjugation > Cullin-based ubiquitylation complexes > CUL3-BTB E3 ubiquitin ligase complexes > BTB/POZ substrate adaptor activities > substate adaptor (BT) (8):
GWHGAORA045752, GWHGAORA030517, GWHGAORA059691, GWHGAORA062088, GWHGAORA045780, GWHGAORA030648, GWHGAORA030627, GWHGAORA045891

Protein homeostasis > ubiquitin-proteasome system > ubiquitin-fold protein conjugation > Cullin-based ubiquitylation complexes > CUL3-BTB E3 ubiquitin ligase complexes > BTB/POZ substrate adaptor activities > substate adaptor (BPH1) (2):
- GWHGAORA020719
- GWHGAORA063594

Protein homeostasis > ubiquitin-proteasome system > ubiquitin-fold protein conjugation > Cullin-based ubiquitylation complexes > CUL3-BTB E3 ubiquitin ligase complexes > BTB/POZ substrate adaptor activities > substrate adaptor (BPM) (8):
GWHGAORA010177, GWHGAORA010495, GWHGAORA010519, GWHGAORA010543, GWHGAORA019961, GWHGAORA046779, GWHGAORA049779, GWHGAORA049807

Protein homeostasis > ubiquitin-proteasome system > ubiquitin-fold protein conjugation > Cullin-based ubiquitylation complexes > CUL3-BTB E3 ubiquitin ligase complexes > BTB/POZ substrate adaptor activities > substrate adaptor (AHT) (14):
- GWHGAORA005689
- GWHGAORA007763
- GWHGAORA009051
- GWHGAORA010817
- GWHGAORA011828
- GWHGAORA013957
- GWHGAORA035437
- GWHGAORA036791
- GWHGAORA036835
- GWHGAORA043129
- GWHGAORA047227
- GWHGAORA048012
- GWHGAORA048035
- GWHGAORA064134

Protein homeostasis > ubiquitin-proteasome system > ubiquitin-fold protein conjugation > Cullin-based ubiquitylation complexes > CUL3-BTB E3 ubiquitin ligase complexes > BTB/POZ substrate adaptor activities > substrate adaptor (NPY) (11):
GWHGAORA008117 GWHGAORA014354 GWHGAORA017077 GWHGAORA017093 GWHGAORA018836 GWHGAORA026656 GWHGAORA034964 GWHGAORA047654 GWHGAORA051764 GWHGAORA053330 GWHGAORA054985
